One subsystem of EMBL GEMs Geosporobacter ferrireducens IRF9, a genome-scale metabolic model of Geosporobacter ferrireducens IRF9: 3 reactions and 3 genes.
The model file names no subsystems; reactions are grouped by the subsystem or pathway that their identifiers have in BiGG, VMH, KEGG or MetaCyc, so a group may be only a fragment of its pathway.

- 5-Carboxymethyl-2-hydroxymuconate => 5-Carboxy-2-oxohept-3-enedioate in the cytosol. 5 carboxymethyl 2 hydroxymuconate delta isomerase (EC 5.3.3.10), no gene assigned.
- 2-Hydroxyhepta-2-4-dienedioate <=> 2-Oxohept-3-ene-1,7-dioate in the cytosol. 2-hydroxyhepta-2,4-diene-1,7-dioate isomerase, encoded by WP_069978277.1.
- H2O + 2-Oxohept-3-ene-1,7-dioate => 2,4-Dihydroxyhept-2-enedioate in the cytosol. 2-oxo-hept-3-ene-1,7-dioate hydratase (EC 4.2.1.-), encoded by WP_069975715.1 or WP_069978933.1.

Genes: WP_069978277.1, WP_069975715.1, WP_069978933.1

Subsystem: Tyrosine metabolism